A KEGG organism pathway
Organism: Xanthobacter versatilis (Prokaryotes > Bacteria > Alphaproteobacteria > Xanthobacter)
The steps and any description are KEGG's general ones. This genome's genes are matched to them by orthology.

[Reaction sequence 1 (genes listed for only part of it)]
(1) UDP-N-acetyl-alpha-D-glucosamine => UDP-3-O-(3-hydroxytetradecanoyl)-N-acetylglucosamine. (3R)-3-Hydroxytetradecanoyl-[acyl-carrier protein] + UDP-N-acetyl-alpha-D-glucosamine <=> Acyl-carrier protein + UDP-3-O-(3-hydroxytetradecanoyl)-N-acetylglucosamine (R04567, EC 2.3.1.129). Catalysed by UDP-N-acetylglucosamine acyltransferase: Xaut_4428.
(2) UDP-3-O-(3-hydroxytetradecanoyl)-N-acetylglucosamine => UDP-3-O-(3-hydroxytetradecanoyl)-D-glucosamine. UDP-3-O-(3-hydroxytetradecanoyl)-N-acetylglucosamine + H2O <=> UDP-3-O-(3-hydroxytetradecanoyl)-D-glucosamine + Acetate (R04587, EC 3.5.1.108). Catalysed by UDP-3-O-[3-hydroxymyristoyl] N-acetylglucosamine deacetylase: Xaut_0329.
(3) UDP-3-O-(3-hydroxytetradecanoyl)-D-glucosamine => UDP-2,3-bis(3-hydroxytetradecanoyl)glucosamine. UDP-3-O-(3-hydroxytetradecanoyl)-D-glucosamine + (3R)-3-Hydroxytetradecanoyl-[acyl-carrier protein] <=> UDP-2,3-bis(3-hydroxytetradecanoyl)glucosamine + Acyl-carrier protein (R04550, EC 2.3.1.191). Catalysed by UDP-3-O-[3-hydroxymyristoyl] glucosamine N-acyltransferase: Xaut_4430.
(4) UDP-2,3-bis(3-hydroxytetradecanoyl)glucosamine => Lipid X. UDP-2,3-bis(3-hydroxytetradecanoyl)glucosamine + H2O <=> UMP + Lipid X (R04549, EC 3.6.1.54). Catalysed by UDP-2,3-diacylglucosamine hydrolase: Xaut_4427.
(5) UDP-2,3-bis(3-hydroxytetradecanoyl)glucosamine + Lipid X => Lipid A disaccharide. UDP-2,3-bis(3-hydroxytetradecanoyl)glucosamine + Lipid X <=> UDP + Lipid A disaccharide (R04606, EC 2.4.1.182). Catalysed by lipid-A-disaccharide synthase: Xaut_4426.
(6) Lipid A disaccharide => 2,3,2'3'-Tetrakis(3-hydroxytetradecanoyl)-D-glucosaminyl-1,6-beta-D-glucosamine 1,4'-bisphosphate. ATP + Lipid A disaccharide <=> ADP + 2,3,2'3'-Tetrakis(3-hydroxytetradecanoyl)-D-glucosaminyl-1,6-beta-D-glucosamine 1,4'-bisphosphate (R04657, EC 2.7.1.130). Catalysed by tetraacyldisaccharide 4'-kinase: Xaut_1481.
(7) 2,3,2'3'-Tetrakis(3-hydroxytetradecanoyl)-D-glucosaminyl-1,6-beta-D-glucosamine 1,4'-bisphosphate => 3-Deoxy-D-manno-octulosonyl-lipid IV(A). 2,3,2'3'-Tetrakis(3-hydroxytetradecanoyl)-D-glucosaminyl-1,6-beta-D-glucosamine 1,4'-bisphosphate + CMP-3-deoxy-D-manno-octulosonate <=> 3-Deoxy-D-manno-octulosonyl-lipid IV(A) + CMP (R04658, EC 2.4.99.12). Catalysed by 3-deoxy-D-manno-octulosonic-acid transferase: Xaut_1482.
(8) 3-Deoxy-D-manno-octulosonyl-lipid IV(A) => KDO2-lipid IVA. 3-Deoxy-D-manno-octulosonyl-lipid IV(A) + CMP-3-deoxy-D-manno-octulosonate <=> KDO2-lipid IVA + CMP (R05074, EC 2.4.99.13). Catalysed by 3-deoxy-D-manno-octulosonic-acid transferase: Xaut_1482.
(9) KDO2-lipid IVA => Lauroyl-KDO2-lipid IV(A). Dodecanoyl-[acyl-carrier protein] + KDO2-lipid IVA <=> Lauroyl-KDO2-lipid IV(A) + Acyl-carrier protein (R05146, EC 2.3.1.241). Catalysed by Kdo2-lipid IVA lauroyltransferase/acyltransferase: Xaut_1257.
(10) Lauroyl-KDO2-lipid IV(A) => KDO2-lipid A. Reaction R05075. No gene is listed for this step.

[Further reactions]
* Octadecanoyl-[acyl-carrier protein] + H. pylori KDO2-lipid IVA <=> Stearoyl-KDO2-lipid IVA + Acyl-carrier protein (R12193, EC 2.3.1.-). Catalysed by Kdo2-lipid IVA lauroyltransferase/acyltransferase: Xaut_1257.
* 3-Deoxy-D-manno-octulosonyl-lipid IV(A) + CMP-3-deoxy-D-manno-octulosonate <=> Di[3-deoxy-D-manno-octulosonyl]-lipid IV(A) + CMP (R06285, EC 2.4.99.13). Catalysed by 3-deoxy-D-manno-octulosonic-acid transferase: Xaut_1482.

[Other genes on the map]
* Xaut_3771: lipopolysaccharide heptosyltransferase I [K02841; EC 2.4.99.23]
* Xaut_3770: lipopolysaccharide heptosyltransferase II [K02843; EC 2.4.99.24]

The pathway described above: Lipopolysaccharide biosynthesis - Xanthobacter versatilis
KEGG pathway xau00540
Class: Metabolism > Glycan biosynthesis and metabolism
